A KEGG organism pathway
Organism: Rheinheimera sp. D18 (Prokaryotes > Bacteria > other Gammaproteobacteria > Rheinheimera)
The steps and any description are KEGG's general ones. This genome's genes are matched to them by orthology.

Reaction sequence 1:
Step 1: UDP-glucose <=> UDP-alpha-D-galactose (R00291, EC 5.1.3.2). Catalysed by UDP-glucose 4-epimerase: galE (E0Z06_04845).
Step 2: UDP-alpha-D-galactose <=> UDP-alpha-D-galactofuranose (R00505, EC 5.4.99.9). Catalysed by UDP-galactopyranose mutase: glf (E0Z06_10360).

Further reactions:
* D-Tagatose 6-phosphate <=> D-Tagatose 1,6-bisphosphate. D-Tagatose 6-phosphate + ATP <=> D-Tagatose 1,6-bisphosphate + ADP (R03236, EC 2.7.1.11). Catalysed by 6-phosphofructokinase 1: E0Z06_07630.
* D-Tagatose 6-phosphate <=> D-Tagatose 1,6-bisphosphate. CTP + D-Tagatose 6-phosphate <=> CDP + D-Tagatose 1,6-bisphosphate (R03237, EC 2.7.1.11). Catalysed by 6-phosphofructokinase 1: E0Z06_07630.
* D-Tagatose 6-phosphate <=> D-Tagatose 1,6-bisphosphate. UTP + D-Tagatose 6-phosphate <=> UDP + D-Tagatose 1,6-bisphosphate (R03238, EC 2.7.1.11). Catalysed by 6-phosphofructokinase 1: E0Z06_07630.
* D-Tagatose 6-phosphate <=> D-Tagatose 1,6-bisphosphate. ITP + D-Tagatose 6-phosphate <=> IDP + D-Tagatose 1,6-bisphosphate (R03239, EC 2.7.1.11). Catalysed by 6-phosphofructokinase 1: E0Z06_07630.
* alpha-D-Glucose <=> alpha-D-Glucose 6-phosphate. ATP + alpha-D-Glucose <=> ADP + alpha-D-Glucose 6-phosphate (R01786, EC 2.7.1.2). Catalysed by glucokinase: glk (E0Z06_07360).
* D-Glucose 1-phosphate <=> UDP-glucose. UTP + D-Glucose 1-phosphate <=> Diphosphate + UDP-glucose (R00289, EC 2.7.7.9). Catalysed by UTP--glucose-1-phosphate uridylyltransferase: galU (E0Z06_09835).
* D-Glucose 1-phosphate <=> alpha-D-Glucose 6-phosphate (R00959, EC 5.4.2.2). Catalysed by phosphoglucomutase: E0Z06_07210.

The pathway described above: Galactose metabolism - Rheinheimera sp. D18
KEGG pathway rhh00052
Class: Metabolism > Carbohydrate metabolism

Modules complete in this genome:
* UDP-Galf biosynthesis, UDP-Glc => UDP-Galf (M01004)
